One subsystem of AGORA2 Paeniclostridium sordellii JGS6956, a genome-scale metabolic model of Paeniclostridium sordellii JGS6956, version 2.01: 11 reactions and 12 genes.
Reactions are grouped by the subsystem they have in other AGORA2 strains.

- S-Adenosyl-L-homocysteine + H2O <=> Adenosine + L-homocysteine in the cytoplasm. Adenosylhomocysteinase (EC 3.3.1.1), encoded by Paeniclostridium_sordellii_JGS6956__.RAST.CDS.1765. MetaNetX MNXR578.
- 5-Methyltetrahydrofolate + L-homocysteine <=> H+ + L-methionine + 5,6,7,8-Tetrahydrofolate in the cytoplasm. 5-MethyltetrahydrofolateL-homocysteine S-methyltransferase (EC 2.1.1.13), encoded by Paeniclostridium_sordellii_JGS6956__.RAST.CDS.697. MetaNetX MNXR3495.
- ATP + H2O + L-methionine => S-Adenosyl-L-methionine + phosphate + Diphosphate in the cytoplasm. Methionine Adenosyltransferase (EC 2.5.1.6), encoded by Paeniclostridium_sordellii_JGS6956__.RAST.CDS.1840 or Paeniclostridium_sordellii_JGS6956__.RAST.CDS.3424. Rhea 21083; KEGG R00177; MetaNetX MNXR101407.
- H2O + L-methionine => 2-Oxobutanoate + Methanethiol + Ammonium in the cytoplasm. methionine g lyase (EC 4.4.1.11), no gene assigned. MetaNetX MNXR83302.
- S-Adenosyl-L-homocysteine + H2O <=> Adenine + S-Ribosyl-L-homocysteine in the cytoplasm. S-adenosylhomocysteine nucleosidase reversible (EC 3.2.2.9), encoded by (Paeniclostridium_sordellii_JGS6956__.RAST.CDS.2449 or Paeniclostridium_sordellii_JGS6956__.RAST.CDS.2048 or Paeniclostridium_sordellii_JGS6956__.RAST.CDS.100) and (Paeniclostridium_sordellii_JGS6956__.RAST.CDS.2449 or Paeniclostridium_sordellii_JGS6956__.RAST.CDS.100 or Paeniclostridium_sordellii_JGS6956__.RAST.CDS.2048). MetaNetX MNXR579.
- L-cystathionine + H2O => L-homocysteine + Ammonium + Pyruvate in the cytoplasm. cystathionine b-lyase (EC 4.4.1.8), encoded by Paeniclostridium_sordellii_JGS6956__.RAST.CDS.1099. MetaNetX MNXR93712.
- Acetyl-CoA + L-serine => O-Acetyl-L-serine + CoA in the cytoplasm. Serine acetyltransferase (EC 2.3.1.30), encoded by Paeniclostridium_sordellii_JGS6956__.RAST.CDS.492. MetaNetX MNXR4808.
- O-Acetyl-L-serine + Hydrogen sulfide => Acetate + L-cysteine + H+ in the cytoplasm. cysteine synthase (EC 2.5.1.47), encoded by Paeniclostridium_sordellii_JGS6956__.RAST.CDS.491. MetaNetX MNXR30965.
- O-Acetyl-L-serine + Reduced thioredoxin + thiosulfate(2-) <=> Acetate + L-cysteine + H+ + Sulfite + Oxidized thioredoxin in the cytoplasm. cysteine synthase (Thiosulfate) (EC 2.5.1.47), encoded by Paeniclostridium_sordellii_JGS6956__.RAST.CDS.491. MetaNetX MNXR82091.
- L-cysteine + H2O => Hydrogen sulfide + Ammonium + Pyruvate in the cytoplasm. Cysteine Desulfhydrase (EC 4.4.1.1), encoded by Paeniclostridium_sordellii_JGS6956__.RAST.CDS.1099. MetaNetX MNXR82085.
- L-serine => Ammonium + Pyruvate in the cytoplasm. L-Serine Ammonia-Lyase Ec:4.3.1.17, encoded by Paeniclostridium_sordellii_JGS6956__.RAST.CDS.1567 and Paeniclostridium_sordellii_JGS6956__.RAST.CDS.1566. MetaNetX MNXR84190.

Subsystem: Methionine and cysteine metabolism